One subsystem of 2582419.3 (emmamglass/ProbioticsAndWomensHealth), a genome-scale metabolic model of Dialister hominis: 15 reactions and 18 genes.
The model file names no subsystems; reactions are grouped by the subsystem or pathway that their identifiers have in BiGG, VMH, KEGG or MetaCyc, so a group may be only a fragment of its pathway.
Identifiers like svc:STVA_44280 are KEGG genes, often of other species, which seem to stand in for this genome's matching genes.

reaction | equation | compartment | EC | gene rule | PMID
6-phospho-D-gluconate:NADP+ 2-oxidoreductase | 6-Phospho-D-gluconate + NADP ⇌ 6-Phospho-2-dehydro-D-gluconate + NADPH + H+ | cytosol | 1.1.1.43 | svc:STVA_44280 | -
6-Phospho-2-dehydro-D-gluconate:NAD+ 2-oxidoreductase | NAD + 6-Phospho-D-gluconate ⇌ 6-Phospho-2-dehydro-D-gluconate + NADH + H+ | cytosol | 1.1.1.43 | svc:STVA_44280 | -
Phosphogluconate Dehydrogenase (Decarboxylating) | NADP + 6-Phospho-D-gluconate ⇌ NADPH + CO2 + D-Ribulose5-phosphate | cytosol | 1.1.1.351, 1.1.1.44 | snu:SPNA45_01674 or psv:PVLB_09995 | -
Erythrose-4-Phosphate Epimerase | D-Ribulose5-phosphate ⇌ D-Xylulose5-phosphate | cytosol | 5.1.3.1 | dho:Dia5BBH33_09120 | -
Transketolase | D-Xylulose5-phosphate + alpha-D-Ribose 5-phosphate ⇌ Glyceraldehyde3-phosphate + Sedoheptulose7-phosphate | cytosol | 2.2.1.1 | dho:Dia5BBH33_08350 or dho:Dia5BBH33_08360 or mhw:ACT01_12930 or dho:Dia5BBH33_17410 | -
D-Fructose 6-phosphate:D-glyceraldehyde-3-phosphate glycolaldehyde transferase | D-Xylulose5-phosphate + D-Erythrose4-phosphate ⇌ Glyceraldehyde3-phosphate + 6-O-phosphonato-beta-D-fructofuranose | cytosol | 2.2.1.1 | dho:Dia5BBH33_08350 or dho:Dia5BBH33_08360 or mhw:ACT01_12930 or dho:Dia5BBH33_17410 | -
Transaldolase | Glyceraldehyde3-phosphate + Sedoheptulose7-phosphate ⇌ D-fructose-6-phosphate + D-Erythrose4-phosphate | cytosol | 2.2.1.2 | dho:Dia5BBH33_13980 | -
2-Deoxy-D-Ribose-5-Phosphate Acetaldehyde-Lyase (D-Glyceraldehyde-3-Phosphate-Forming) | deoxyribose-5-phosphate ⇌ Acetaldehyde + Glyceraldehyde3-phosphate | cytosol | 4.1.2.4 | dho:Dia5BBH33_19270 | -
5-phosphoribose isomerase | ribose-5-phosphate ⇌ D-Ribulose5-phosphate | cytosol | 5.3.1.6 | dho:Dia5BBH33_07870 or dca:Desca_2643 or tit:Thit_0129 | -
Ribokinase | D-Ribose + ATP ⇌ ADP + H+ + ribose-5-phosphate | cytosol | 2.7.1.15 | dho:Dia5BBH33_06440 | -
5-phosphoribose pyrophosphorylase | ribose-5-phosphate + ATP ⇌ AMP + PRPP + H+ | cytosol | 2.7.6.1 | dho:Dia5BBH33_11740 | -
Deoxyribokinase | deoxyribose-5-phosphate + ADP + H+ ⇌ Thyminose + ATP | cytosol | 2.7.1.15 | dho:Dia5BBH33_06440 | -
ATP:(R)-glycerate 2-phosphotransferase | ATP + Glycerate ⇌ ADP + H+ + 2-Phospho-D-glycerate | cytosol | 2.7.1.-, 2.7.1.165, 2.7.1.31 | caer:CSV91_07250 | -
Phosphoglucomutase | Ribose 1-phosphate ⇌ alpha-D-Ribose 5-phosphate | cytosol | 5.4.2.2, 5.4.2.7 | salx:SALLE_v1c03860 | -
D-Glucono-1,5-lactone lactonohydrolase | Gluconolactone + H2O ⇌ GLCN + H+ | cytosol | 3.1.1.17 | rsi:Runsl_5537 | -

Subsystem: Pentose phosphate pathway